Folate transport and metabolism - Serratia rhizosphaerae
KEGG pathway srhz04981
Organism: Serratia rhizosphaerae (Prokaryotes > Bacteria > Enterobacteria > Serratia)
Projected from a reference pathway through KEGG orthologs, so not all of it need apply to this organism.
Class: Organismal Systems > Digestive system

## Genes
  FO014_15020: 5-formyltetrahydrofolate cyclo-ligase [K01934; EC 6.3.3.2]
  folA (FO014_06570): type 3 dihydrofolate reductase [K00287; EC 1.5.1.3]
  FO014_16315: serine hydroxymethyltransferase [K00600; EC 2.1.2.1]
  FO014_16625: hypothetical protein [K00600; EC 2.1.2.1]
  FO014_18165: serine hydroxymethyltransferase [K00600; EC 2.1.2.1]
  thyA (FO014_15515): thymidylate synthase [K00560; EC 2.1.1.45]
  mmuM (FO014_17065): homocysteine S-methyltransferase [K00547; EC 2.1.1.10]
  metH (FO014_11950): methionine synthase [K00548; EC 2.1.1.13]
